# Ppp1r35
Organism: Mus musculus (translated from human by orthology)
Evidence: text mining, prediction, high-throughput screens or automatic expansion of pathway diagrams; not curated as such by hand
Identifier: Q9D8C8
Protein name: Protein phosphatase 1 regulatory subunit 35

Text-mined or predicted regulation:
Transcription factors without a cited paper, each regulates transcription of Ppp1r35: Egr1, Esr1, Foxp1, Gata2, Gata3, Hnf4a, Sox2, Stat1, Tfap2c, Vdr, Znf263 [PAZAR, DoRothEA confidence D]; Elk4, Etv1, Klf13, Zfp644 [ReMap, DoRothEA confidence D]; Ets1 [JASPAR, PAZAR, DoRothEA confidence C]; Zbtb7a [ENCODE-proximal]